# Two-component system - Methanococcus aeolicus
KEGG pathway mae02020
Organism: Methanococcus aeolicus (Prokaryotes > Archaea > Methanobacteriota > Methanococcus)
Genes are placed on KEGG's reference pathway by orthology. The organism may not use every step.
Only part of this genome's gene assignments is listed here.
Class: Environmental Information Processing > Signal transduction

Interactions and regulation (reference wiring, genes placed by orthology)
- Key: -> activation, -| inhibition, => induced expression, =| repressed expression, --- binding, -+- dissociation, ..> indirect effect, -/- lost interaction, ... state change.
- Maeo_1436 [phoB1] => Maeo_0541 [ALP]

Genes
- Maeo_0021: Propanoyl-CoA C-acyltransferase [K00626; EC 2.3.1.9]
- Maeo_0541: Alkaline phosphatase [K01077; EC 3.1.3.1]
- Maeo_0485: UDP-N-acetylglucosamine 2-epimerase [K01791; EC 5.1.3.14]
- Maeo_0150: glutamine synthetase, type I [K01915; EC 6.3.1.2]
- Maeo_0484: UDP-glucose/GDP-mannose dehydrogenase [K02472; EC 1.1.1.336]
- Maeo_1295: triphosphoribosyl-dephospho-CoA protein [K05966; EC 2.4.2.52]
- Maeo_0260: flagellin protein [K07325]
- Maeo_0266: archaeal flagellar protein FlaH [K07331]
- Maeo_0267: type II secretion system protein E [K07332]
- Maeo_1436: two-component system, OmpR family, alkaline phosphatase synthesis response regulator PhoP [K07658]
